Sulfur metabolism in Sediminibacillus albus CGMCC 1 6502
Subsystem of EMBL GEMs Sediminibacillus albus CGMCC 1 6502, a genome-scale metabolic model of Sediminibacillus albus CGMCC 1 6502. It holds 5 reactions and 2 genes.
The model file names no subsystems; reactions are grouped by the subsystem or pathway that their identifiers have in BiGG, VMH, KEGG or MetaCyc, so a group may be only a fragment of its pathway.

1. Adenosine 5'-phosphosulfate reductase;, EC 1.8.4.10
   Adenosine 5'-phosphosulfate + Reduced thioredoxin -> AMP + 2 H+ + Sulfite + Oxidized thioredoxin  (cytosol)
   Genes: WP_093211825.1

2. Thiosulfate Reductase, EC 2.8.1.3
   2 Reduced glutathione + Thiosulfate <-> Oxidized glutathione + Hydrogen sulfide + Sulfite  (cytosol)

3. FMNH2 dependent monooxygenase
   Reduced FMN + O2 + Taurine -> Aminoacetaldehyde + FMN + H+ + H2O + Sulfite  (cytosol)

4. Aminoacetaldehyde oxidation
   Aminoacetaldehyde + H2O + NAD+ -> Glycine + 2 H+ + NADH  (cytosol)
   Genes: WP_093212897.1

5. Metanesulfonate reductase  NADPH2, EC 1.8.2.2
   3 H2O + 3 NADP+ + Methanethiol <-> 4 H+ + Methanesulfonate + 3 NADPH  (cytosol)